Menaquinone biosynthesis in Cedecea neteri SSMD04

Genome GCF_000757825.1 (Gammaproteobacteria); 10 of 12 orthologous groups present.

- MenF, Isochorismate synthase (COG1169; EC 5.4.4.2): JT31_RS19200 (WP_038480904.1, 433 aa)
- MenD, 2-succinyl-5-enolpyruvyl-6-hydroxy-3-cyclohexene-1-carboxylate synthase (COG1165; EC 2.2.1.9): JT31_RS19205 (WP_038480908.1, 556 aa)
- MenH, 2-succinyl-6-hydroxy-2,4-cyclohexadiene-1-carboxylate synthase (COG0596; EC 4.2.99.20): JT31_RS00320 (WP_038472031.1, 278 aa), JT31_RS01015 (WP_038472306.1, 259 aa), JT31_RS01150 (WP_038472359.1, 307 aa), JT31_RS06155 (WP_038474648.1, 258 aa), JT31_RS07005 (WP_038474975.1, 255 aa), JT31_RS09515 (WP_038476017.1, 327 aa), JT31_RS13575 (WP_038478019.1, 257 aa), JT31_RS15600 (WP_038479035.1, 256 aa), JT31_RS19210 (WP_038480911.1, 257 aa), JT31_RS20530 (WP_038481520.1, 269 aa)
- MenC, O-succinylbenzoate synthase (COG1441; EC 4.2.1.113): JT31_RS19220 (WP_038480917.1, 321 aa)
- MenE/FadK, O-succinylbenzoic acid-CoA ligase (COG0318; EC 6.2.1.26): JT31_RS07735 (WP_038475262.1, 477 aa), JT31_RS16015 (WP_038479266.1, 719 aa), JT31_RS19225 (WP_038480920.1, 451 aa), JT31_RS21785 (WP_144244073.1, 561 aa)
- MenB, 1,4-dihydroxy-2-naphthoyl-CoA synthase (COG0447; EC 4.1.3.36): JT31_RS19215 (WP_038480914.1, 285 aa)
- FadM, 1,4-dihydroxy-2-naphthoyl-CoA hydrolase (COG0824; EC 3.1.2.28): JT31_RS01625 (WP_038472589.1, 129 aa), JT31_RS06000 (WP_008456156.1, 134 aa), JT31_RS06510 (WP_038474802.1, 140 aa), JT31_RS07195 (WP_038475049.1, 133 aa)
- MenA, 1,4-dihydroxy-2-naphthoate polyprenyltransferase (COG1575; EC 2.5.1.74): JT31_RS11730 (WP_038477053.1, 308 aa)
- Add, 6-amino-6-deoxyfutalosine deaminase (COG1816; EC 3.5.4.40): JT31_RS02940 (WP_038473123.1, 333 aa)
- MtnN, Futalosine hydrolase (COG0775; EC 3.2.2.26): JT31_RS08270 (WP_038482940.1, 232 aa), JT31_RS20395 (WP_038481450.1, 484 aa)
Not found in this genome: MqnA (COG1427), MqnD (COG2107)
